Organism: Kribbella italica. Proteins placed by automatic annotation (unreviewed entries).

Sub-pathway: 7,8-dihydroneopterin triphosphate from GTP
Step 1 of 1: GTP cyclohydrolase I (EC 3.5.4.16). Genes: folE (HDA39_000743, A0A7W9J294), folE (HDA39_005306, A0A7W9JB69), folE (HDA39_008342, A0A7W9MZU3)
  GTP + H2O = 7,8-dihydroneopterin 3'-triphosphate + formate + H(+) [RHEA:17473]

Pathway: 7,8-dihydroneopterin triphosphate biosynthesis (cofactor biosynthesis) in Kribbella italica.
